One subsystem of EMBL GEMs Pseudooctadecabacter jejudonensis CECT 8397, a genome-scale metabolic model of Pseudooctadecabacter jejudonensis CECT 8397: 3 reactions and 3 genes.
The model file names no subsystems; reactions are grouped by the subsystem or pathway that their identifiers have in BiGG, VMH, KEGG or MetaCyc, so a group may be only a fragment of its pathway.

1. Glycolate dehydrogenase (NAD), EC 1.1.1.79
   Glyoxylate + H+ + NADH -> Glycolate + NAD+  (cytosol)
   Genes: WP_085864431.1 or WP_085864651.1 or WP_085864841.1

2. Glycolate dehydrogenase (NADP), EC 1.1.1.79
   Glyoxylate + H+ + NADPH -> Glycolate + NADP+  (cytosol)
   Genes: WP_085864651.1 or WP_085864841.1

3. OXACOAL, EC 6.2.1.8
   ATP + CoA + Oxalate -> AMP + Oxalyl-CoA + Diphosphate  (cytosol)

Subsystem: Glyoxylate Metabolism